Autophagy - other - Polistes fuscatus (common paper wasp)
KEGG pathway pfuc04136
Organism: Polistes fuscatus (common paper wasp) (Eukaryotes > Animals > Insects > Hymenoptera)
Genes are placed on KEGG's reference pathway by orthology. The organism may not use every step.
Class: Cellular Processes > Transport and catabolism

[Interactions and regulation (reference wiring, genes placed by orthology)]
* raptor binds Tor.
* Tor binds Lst8.
* The complex of raptor + Tor + Lst8 inhibits the complex of Atg1 + Atg13 + Atg101 by phosphorylation.
* The complex of raptor + Tor + Lst8 activates Tap42.
* Tap42 activates mts.
* mts inhibits the complex of Atg1 + Atg13 + Atg101 by dephosphorylation.
* Atg1 activates Atg13.
* Atg13 binds Atg101.
* Pi3K59F activates 1-Phosphatidyl-D-myo-inositol by phosphorylation.
* Atg10 activates Atg12.
* Atg5 binds Atg12.
* Atg16 binds the complex of Atg12 + Atg5.
* The complex of Atg16 + Atg12 + Atg5 activates Atg3.
* Atg4b/Atg4a inhibits Phosphatidylethanolamine.
* Atg7 activates Atg12.

[Genes]
* raptor (122518522): regulatory-associated protein of mTOR isoform X1 [K07204]
* Tor (122513968): serine/threonine-protein kinase mTOR [K07203; EC 2.7.11.1]
* Lst8 (122522479): target of rapamycin complex subunit lst8 isoform X1 [K08266]
* Atg1 (122520042): serine/threonine-protein kinase ULK2 isoform X1 [K08269; EC 2.7.11.1]
* Atg13 (122513402): autophagy-related protein 13 homolog isoform X1 [K08331]
* Atg101 (122526148): autophagy-related protein 101 [K19730]
* Tap42 (122514524): immunoglobulin-binding protein 1 [K17606]
* mts (122525805): serine/threonine-protein phosphatase 2A catalytic subunit alpha isoform [K04382; EC 3.1.3.16]
* Atg9 (122522450): autophagy-related protein 9A isoform X1 [K17907]
* Atg2 (122513318): autophagy-related protein 2 homolog [K17906]
* Atg18a (122514214): WD repeat domain phosphoinositide-interacting protein 2 isoform X1 [K17908]
* Atg6 (122515126): beclin-1-like protein isoform X1 [K08334]
* Pi3K59F (122519039): phosphatidylinositol 3-kinase catalytic subunit type 3 [K00914; EC 2.7.1.137]
* Vps15 (122515714): phosphoinositide 3-kinase regulatory subunit 4 isoform X1 [K08333; EC 2.7.11.1]
* Atg12 (122516341): autophagy protein 12-like [K08336]
* Atg5 (122517541): autophagy protein 5 isoform X1 [K08339]
* Atg16 (122522559): autophagy-related protein 16-1 isoform X1 [K17890]
* Atg7 (122520678): ubiquitin-like modifier-activating enzyme atg7 [K08337]
* Atg10 (122519799): ubiquitin-like-conjugating enzyme ATG10 isoform X1 [K17888]
* Atg3 (122525781): ubiquitin-like-conjugating enzyme ATG3 [K08343]
* Atg4b (122518532): cysteine protease ATG4D isoform X1 [K08342; EC 3.4.22.-]
* Atg4a (122521089): cysteine protease ATG4B isoform X1 [K08342; EC 3.4.22.-]
